Organism: Natronococcus pandeyae. Proteins placed by automatic annotation (unreviewed entries).

Sub-pathway: D-ribose 5-phosphate from D-ribulose 5-phosphate (non-oxidative stage)
Step 1 of 1: ribose-5-phosphate isomerase (EC 5.3.1.6). Genes: rpiA (CV102_05330, A0A8J8Q6V7)
  aldehydo-D-ribose 5-phosphate = D-ribulose 5-phosphate [RHEA:14657]

Sub-pathway: D-ribulose 5-phosphate from D-glucose 6-phosphate (oxidative stage)
Step 1 of 3: glucose-6-phosphate dehydrogenase [NAD(P)(+)] (EC 1.1.1.363). Genes: CV102_20500 (A0A8J8Q076)
  D-glucose 6-phosphate + NAD(+) = 6-phospho-D-glucono-1,5-lactone + NADH + H(+) [RHEA:38215]

Not placed at a step:
Member: phosphogluconate dehydrogenase (NAD(+)-dependent, decarboxylating) (EC 1.1.1.343). Genes: gnd (CV102_11560, A0A8J8TSE3)
  6-phospho-D-gluconate + NAD(+) = D-ribulose 5-phosphate + CO2 + NADH [RHEA:33023]

Pathway: pentose phosphate pathway (carbohydrate degradation) in Natronococcus pandeyae.
